Organism: Ameiurus melas. Proteins placed by automatic annotation (unreviewed entries).

Member: glycogen(starch) synthase (EC 2.4.1.11). Genes: AMELA_G00183490 (A0A7J6ACT8), AMELA_G00027260 (A0A7J6BD31)
  [(1->4)-alpha-D-glucosyl](n) + UDP-alpha-D-glucose = [(1->4)-alpha-D-glucosyl](n+1) + UDP + H(+) [RHEA:18549]
Member: UTP--glucose-1-phosphate uridylyltransferase (EC 2.7.7.9). Genes: AMELA_G00233790 (A0A7J5ZXK1), AMELA_G00128140 (A0A7J6AQW9)
  alpha-D-glucose 1-phosphate + UTP + H(+) = UDP-alpha-D-glucose + diphosphate [RHEA:19889]

Pathway: glycogen biosynthesis (glycan biosynthesis) in Ameiurus melas.
